MapMan bin: RNA processing > organelle machinery > ribonuclease activities > exoribonuclease (ERIL)
Species: Cenchrus purpureus
Database: MapMan bin assignment (PLAZA 5.0)
Identifier: 16.11.1.6
Parent bin: RNA processing > organelle machinery > ribonuclease activities

Genes assigned to this bin (2):
- GWHGAORA023522
- GWHGAORA056748
